Organism: Sorghum bicolor
Source: SorghumCyc 1.0.1 (computationally predicted pathway/genome database)

Reactions in order:
1. H2O + lactose => β-D-galactose + β-D-glucose (EC 3.2.1.23)
   enzyme: myrosinase precursor, putative, expressed, encoded by Sb03g008350.1 (SB03G008350.1), Sb03g008350.2 (SB03G008350.2), Sb03g029560.1 (SB03G029560.1), Sb03g037780.1 (SB03G037780.1), Sb03g042690.1 (SB03G042690.1), Sb01g043030.1 (SB01G043030.1), Sb02g028400.1 (SB02G028400.1), Sb02g029620.1 (SB02G029620.1), Sb02g029640.1 (SB02G029640.1), Sb02g029640.2 (SB02G029640.2), Sb02g029640.3 (SB02G029640.3), Sb02g029640.4 (SB02G029640.4), Sb02g041550.1 (SB02G041550.1), Sb01g010825.1 (SB01G010825.1), Sb01g010830.1 (SB01G010830.1), Sb01g010840.1 (SB01G010840.1), Sb01g010840.2 (SB01G010840.2), Sb01g013360.1 (SB01G013360.1), Sb10g012220.1 (SB10G012220.1), Sb10g022300.1 (SB10G022300.1), Sb10g027600.1 (SB10G027600.1), Sb10g028060.1 (SB10G028060.1), Sb09g018160.1 (SB09G018160.1), Sb09g018180.1 (SB09G018180.1), Sb09g018180.2 (SB09G018180.2), Sb08g005500.1 (SB08G005500.1), Sb08g007570.1 (SB08G007570.1), Sb08g007586.1 (SB08G007586.1), Sb08g007610.1 (SB08G007610.1), Sb08g007650.1 (SB08G007650.1), Sb06g019830.1 (SB06G019830.1), Sb06g019840.1 (SB06G019840.1), Sb06g019850.1 (SB06G019850.1), Sb06g019860.1 (SB06G019860.1), Sb06g019880.1 (SB06G019880.1), Sb06g022385.1 (SB06G022385.1), Sb06g022410.1 (SB06G022410.1), Sb06g022420.1 (SB06G022420.1), Sb06g022450.1 (SB06G022450.1), Sb06g022460.1 (SB06G022460.1), Sb06g022470.1 (SB06G022470.1), Sb06g022490.1 (SB06G022490.1), Sb06g022500.1 (SB06G022500.1), Sb06g022510.1 (SB06G022510.1)
   enzyme: beta-galactosidase/ sugar binding protein, putative, expressed, encoded by Sb03g023500.1 (SB03G023500.1), Sb03g025990.1 (SB03G025990.1), Sb01g040750.1 (SB01G040750.1), Sb03g041450.1 (SB03G041450.1), Sb02g031260.1 (SB02G031260.1), Sb01g046160.1 (SB01G046160.1), Sb10g022620.1 (SB10G022620.1), Sb09g021140.1 (SB09G021140.1), Sb09g026870.1 (SB09G026870.1), Sb08g004410.1 (SB08G004410.1), Sb07g001163.1 (SB07G001163.1), Sb07g024870.1 (SB07G024870.1), Sb04g007660.1 (SB04G007660.1)
   enzyme: beta-galactosidase, putative, expressed, encoded by Sb03g046050.1 (SB03G046050.1), Sb03g046050.2 (SB03G046050.2)

Genes (59): Sb03g008350.1, Sb03g008350.2, Sb03g023500.1, Sb03g025990.1, Sb01g040750.1, Sb03g029560.1, Sb03g037780.1, Sb03g041450.1, Sb03g042690.1, Sb03g046050.1, Sb03g046050.2, Sb01g043030.1, Sb02g028400.1, Sb02g029620.1, Sb02g029640.1, Sb02g029640.2, Sb02g029640.3, Sb02g029640.4, Sb02g031260.1, Sb02g041550.1, Sb01g046160.1, Sb01g010825.1, Sb01g010830.1, Sb01g010840.1, Sb01g010840.2, Sb01g013360.1, Sb10g012220.1, Sb10g022300.1, Sb10g022620.1, Sb10g027600.1, Sb10g028060.1, Sb09g018160.1, Sb09g018180.1, Sb09g018180.2, Sb09g021140.1, Sb09g026870.1, Sb08g004410.1, Sb08g005500.1, Sb08g007570.1, Sb08g007586.1, Sb08g007610.1, Sb08g007650.1, Sb07g001163.1, Sb07g024870.1, Sb06g019830.1, Sb06g019840.1, Sb06g019850.1, Sb06g019860.1, Sb06g019880.1, Sb06g022385.1, Sb06g022410.1, Sb06g022420.1, Sb06g022450.1, Sb06g022460.1, Sb06g022470.1, Sb06g022490.1, Sb06g022500.1, Sb06g022510.1, Sb04g007660.1

The pathway described above is: lactose degradation III

Identifier: BGALACT-PWY
Synonyms: lactose degradation 3
Pathway class: Lactose
Expected taxonomic range: Bacteria
Evidence: computational
